Organism: Dichanthelium oligosanthes. Proteins placed by automatic annotation (unreviewed entries).

Sub-pathway: AMP from IMP
Step 1 of 2: adenylosuccinate synthase (EC 6.3.4.4). Genes: PURA (BAE44_0012823, A0A1E5VLZ4)
  IMP + L-aspartate + GTP = N(6)-(1,2-dicarboxyethyl)-AMP + GDP + phosphate + 2 H(+) [RHEA:15753]

Pathway: AMP biosynthesis via de novo pathway (purine metabolism) in Dichanthelium oligosanthes.
